Phosphatidylethanolamine biosynthesis in Leishmania braziliensis

Class: Phospholipid metabolism. Proteins placed by automatic annotation (unreviewed entries).

Sub-pathway: phosphatidylethanolamine from ethanolamine
Step 2 of 3: ethanolamine-phosphate cytidylyltransferase (EC 2.7.7.14). Genes: LBRM_32_0980 (A4HK70)
  phosphoethanolamine + CTP + H(+) = CDP-ethanolamine + diphosphate [RHEA:24592]

Not placed at a step:
Other members. Genes: LBRM_18_1140 (A4H9L4), LBRM_34_4570 (A4HNC6)
